TCA cycle in Kocuria rhizophila DC2201

Genome GCF_000010285.1 (Actinomycetota); 11 of 16 orthologous groups present.

- GltA, Citrate synthase (COG0372; EC 2.3.3.16): KRH_RS03990 (WP_081431585.1, 433 aa), KRH_RS07525 (WP_012398600.1, 379 aa)
  oxaloacetate + acetyl-CoA + H2O = citrate + CoA + H(+)
- AcnA, Aconitase A (COG1048; EC 4.2.1.3): KRH_RS06935 (WP_012398483.1, 935 aa)
  citrate = D-threo-isocitrate
- IcdM, Isocitrate dehydrogenase (COG2838; EC 1.1.1.42): KRH_RS03875 (WP_012397871.1, 737 aa)
  D-threo-isocitrate + NADP(+) = 2-oxoglutarate + CO2 + NADPH
- LeuB, Isocitrate dehydrogenase (COG0473; EC 1.1.1.42): KRH_RS04965 (WP_012398093.1, 359 aa)
  D-threo-isocitrate + NADP(+) = 2-oxoglutarate + CO2 + NADPH
- SucA, 2-oxoglutarate dehydrogenase complex, dehydrogenase (E1) component (COG0567; EC 1.2.4.2): KRH_RS04565 (WP_012398013.1, 1274 aa)
  N(6)-[(R)-lipoyl]-L-lysyl-[protein] + 2-oxoglutarate + H(+) = N(6)-[(R)-S(8)-succinyldihydrolipoyl]-L-lysyl-[protein] + CO2
- SucD, Succinyl-CoA synthetase, alpha subunit (COG0074; EC 6.2.1.5): KRH_RS08940 (WP_012398885.1, 305 aa)
  succinate + ATP + CoA = succinyl-CoA + ADP + phosphate
- SucC, Succinyl-CoA synthetase, beta subunit (COG0045; EC 6.2.1.5): KRH_RS08945 (WP_012398886.1, 389 aa)
  succinate + ATP + CoA = succinyl-CoA + ADP + phosphate
- SdhA, Succinate dehydrogenase, flavoprotein subunit (COG1053; EC 1.3.5.1): KRH_RS03630 (WP_041297311.1, 662 aa), KRH_RS08820 (WP_012398860.1, 583 aa)
  a quinone + succinate = fumarate + a quinol
- SdhB/FrdB, Succinate dehydrogenase, Fe-S protein subunit (COG0479; EC 1.3.5.1): KRH_RS01250 (WP_012397334.1, 238 aa), KRH_RS02165 (WP_012397521.1, 1004 aa), KRH_RS03625 (WP_012397819.1, 249 aa), KRH_RS08825 (WP_012398861.1, 260 aa)
  a quinone + succinate = fumarate + a quinol
- FumC, Fumarase hydratase, class II (COG0114; EC 4.2.1.2): KRH_RS08650 (WP_012398827.1, 468 aa)
  (S)-malate = fumarate + H2O
- Mdh, Malate dehydrogenase (COG0039; EC 1.1.1.37): KRH_RS02430 (WP_012397574.1, 322 aa), KRH_RS03865 (WP_012397869.1, 328 aa)
  (S)-malate + NAD(+) = oxaloacetate + NADH + H(+)
Not found in this genome: AcnB (COG1049), Icd (COG0538), TtdA (COG1951), FumA (COG1838), AllD (COG2055)
